Gut microbiome atlas model msp_0240: Galactose metabolism
Organism: unclassified Oscillospiraceae (metagenomic species pangenome msp_0240)
20 reactions.
The model file names no subsystems; reactions are grouped by the subsystem or pathway that their identifiers have in BiGG, VMH, KEGG or MetaCyc, so a group may be only a fragment of its pathway.

- UDP-glucose ⇌ UDP-galactose in the cytosol. UDPglucose 4-epimerase (EC 5.1.3.2), no gene assigned.
- H2O + Galactosylglycerol → Glycerol + Galactose in the cytosol. Galactosylglycerol galactohydrolase (EC 3.2.1.22), no gene assigned.
- H2O + Galactinol → Galactose + L-Inositol in the cytosol. 1-alpha-D-Galactosyl-myo-inositol galactohydrolase (EC 3.2.1.22), no gene assigned.
- H2O + Epimelibiose → Galactose + D-Mannose in the cytosol. Epimelibiose galactohydrolase (EC 3.2.1.22), no gene assigned.
- H2O + Melibiitol → Galactose + Sorbitol in the cytosol. Melibiitol galactohydrolase (EC 3.2.1.22), no gene assigned.
- D-Galactonate → H2O + 2-Dehydro-3-deoxy-D-galactonate in the cytosol. D-Galactonate hydro-lyase (EC 4.2.1.6), no gene assigned.
- H2O + Lactose-6-phosphate → beta-D-Glucose + 6-Phospho-D-galactose in the cytosol. Lactose 6-phosphate 6-phosphogalactohydrolase (EC 3.2.1.85), no gene assigned.
- 6-Phospho-D-galactose ⇌ D-Tagatose 6-phosphate in the cytosol. D-Galactose 6-phosphate ketol-isomerase (EC 5.3.1.26), no gene assigned.
- ATP + D-Tagatose 6-phosphate → ADP + D-Tagatose 1,6-biphosphate in the cytosol. ATP:D-tagatose-6-phosphate 1-phosphotransferase (EC 2.7.1.11, 2.7.1.144, 2.7.1.145, 2.7.1.56), no gene assigned.
- D-Tagatose 1,6-biphosphate ⇌ Glycerone-phosphate + Glyceraldehyde3-phosphate in the cytosol. D-Tagatose 1,6-bisphosphate triosephosphate lyase (EC 4.1.2.40), no gene assigned.
- ITP + D-Tagatose 6-phosphate ⇌ IDP + D-Tagatose 1,6-biphosphate in the cytosol. ITP:D-Tagatose 6-phosphate 1-phosphotransferase (EC 2.7.1.11), no gene assigned.
- CTP + D-Tagatose 6-phosphate → CDP + D-Tagatose 1,6-biphosphate in the cytosol. CTP:D-Tagatose 6-phosphate 1-phosphotransferase (EC 2.7.1.11), no gene assigned.
- UTP + D-Tagatose 6-phosphate → UDP + D-Tagatose 1,6-biphosphate in the cytosol. UTP:D-Tagatose 6-phosphate 1-phosphotransferase (EC 2.7.1.11), no gene assigned.
- H2O + Stachyose → Galactose + Melitose in the cytosol. a-galactosidase (stachyose) (EC 3.2.1.22), no gene assigned.
- H2O + Melitose → Sucrose + Galactose in the cytosol. Raffinose galactohydrolase (EC 3.2.1.22), no gene assigned.
- H2O + Sucrose → D-Glucose + D-Fructose in the cytosol. alpha-D-Glucoside glucohydrolase (EC 3.2.1.20, 3.2.1.26, 3.2.1.48), no gene assigned.
- H2O + Manninotriose → Galactose + Melibiose in the cytosol. rxn03838 (EC 3.2.1.22), no gene assigned.
- H2O + Melibiose → D-Glucose + Galactose in the cytosol. alpha-D-Glucoside glucohydrolase (EC 3.2.1.20, 3.2.1.22), no gene assigned.
- H+ + N-Acetyl-D-chondrosamine + Protein N-pros-phosphohistidine → N-Acetyl-D-galactosamine 6-phosphate + Protein histidine in the cytosol. Protein-N(pai)-phosphohistidine:N-Acetyl-D-galactosamine (EC 2.7.1.69), no gene assigned.
- H+ + D-Chondrosamine + Protein N-pros-phosphohistidine → D-Galactosamine 6-phosphate + Protein histidine in the cytosol. Protein-N(pai)-phosphohistidine:D-Galactosamine (EC 2.7.1.69), no gene assigned.